MapMan bin: RNA biosynthesis > transcriptional regulation > transcription factor (AS2/LOB)
Species: Acer truncatum
Database: MapMan bin assignment (PLAZA 5.0)
Identifier: 15.5.24
Parent bin: RNA biosynthesis > transcriptional regulation

Genes assigned to this bin (39):
Atru.chr1.1708, Atru.chr1.174, Atru.chr1.183, Atru.chr1.2542, Atru.chr1.3758, Atru.chr1.521, Atru.chr1.527, Atru.chr10.1059, Atru.chr10.125, Atru.chr10.1378, Atru.chr10.613, Atru.chr10.616, Atru.chr11.69, Atru.chr12.100, Atru.chr12.147, Atru.chr12.644, Atru.chr12.671, Atru.chr12.87, Atru.chr13.815, Atru.chr2.1489, Atru.chr2.2048, Atru.chr3.159, Atru.chr3.188, Atru.chr3.3711, Atru.chr3.4134,
Atru.chr3.415, Atru.chr3.419, Atru.chr5.1641, Atru.chr5.1642, Atru.chr5.2380, Atru.chr5.318, Atru.chr5.319, Atru.chr5.695, Atru.chr6.2379, Atru.chr6.2841, Atru.chr7.1600, Atru.chr7.1604, Atru.chr9.2338, Atru.chr9.2551
